Methylglyoxal degradation in Prochlorococcus marinus str. MIT 9211

Class: Secondary metabolite metabolism. Proteins placed by automatic annotation (unreviewed entries).

Sub-pathway: (R)-lactate from methylglyoxal
Step 1 of 2: lactoylglutathione lyase (EC 4.4.1.5). Genes: gloA (P9211_02261, A9BDH1)
  (R)-S-lactoylglutathione = methylglyoxal + glutathione [RHEA:19069]
